Lysine degradation - Nocardioides okcheonensis
KEGG pathway noq00310
Organism: Nocardioides okcheonensis (Prokaryotes > Bacteria > Actinomycetota > Nocardioides)
The steps and any description are KEGG's general ones. This genome's genes are matched to them by orthology.
Class: Metabolism > Amino acid metabolism

## Reactions
  5-Aminopentanoate <=> 5-Oxopentanoate. 5-Aminopentanoate + 2-Oxoglutarate <=> 5-Oxopentanoate + L-Glutamate (R02274, EC 2.6.1.48). Catalysed by 4-aminobutyrate aminotransferase / (S)-3-amino-2-methylpropionate transaminase / 5-aminovalerate transaminase: gabT (LN652_17245).
  5-Oxopentanoate <=> Glutarate. 5-Oxopentanoate + NAD+ + H2O <=> Glutarate + NADH + H+ (R02401, EC 1.2.1.20). Catalysed by succinate-semialdehyde dehydrogenase / glutarate-semialdehyde dehydrogenase: LN652_04330, LN652_17240, LN652_17865.
  (S)-2-Hydroxyglutarate => 2-Oxoglutarate. (S)-2-Hydroxyglutarate + Quinone <=> 2-Oxoglutarate + Hydroquinone (R12217, EC 1.1.5.13). Catalysed by (S)-2-hydroxyglutarate dehydrogenase: lhgO (LN652_06765).
  Crotonoyl-CoA => (S)-3-Hydroxybutanoyl-CoA. (S)-3-Hydroxybutanoyl-CoA <=> Crotonoyl-CoA + H2O (R03026, EC 4.2.1.17). Catalysed by enoyl-CoA hydratase: LN652_19410, LN652_20340; 3-hydroxyacyl-CoA dehydrogenase / enoyl-CoA hydratase / 3-hydroxybutyryl-CoA epimerase: LN652_12155.
  (S)-3-Hydroxybutanoyl-CoA <=> Acetoacetyl-CoA. (S)-3-Hydroxybutanoyl-CoA + NAD+ <=> Acetoacetyl-CoA + NADH + H+ (R01975, EC 1.1.1.35). Catalysed by 3-hydroxyacyl-CoA dehydrogenase / enoyl-CoA hydratase / 3-hydroxybutyryl-CoA epimerase: LN652_12155.
  Acetoacetyl-CoA => Acetyl-CoA. 2 Acetyl-CoA <=> CoA + Acetoacetyl-CoA (R00238, EC 2.3.1.9). Catalysed by acetyl-CoA C-acetyltransferase: LN652_01630, LN652_07065, LN652_12160, LN652_20255.
  L-Lysine <=> D-Lysine (R00460, EC 5.1.1.10). Catalysed by amino-acid racemase: LN652_16765, LN652_19525.
  Enzyme N6-(dihydrolipoyl)lysine => Enzyme N6-(lipoyl)lysine. Enzyme N6-(dihydrolipoyl)lysine + NAD+ <=> Enzyme N6-(lipoyl)lysine + NADH + H+ (R07618, EC 1.8.1.4). Catalysed by dihydrolipoyl dehydrogenase: lpdA (LN652_00505), lpdA (LN652_18440).
  L-Lysine <=> (3S)-3,6-Diaminohexanoate (R00461, EC 5.4.3.2). Catalysed by lysine 2,3-aminomutase: LN652_02035.
  (3S)-3,6-Diaminohexanoate <=> (3S,5S)-3,5-Diaminohexanoate (R03275, EC 5.4.3.3). Catalysed by beta-lysine 5,6-aminomutase alpha subunit: LN652_02045; beta-lysine 5,6-aminomutase beta subunit: LN652_02050.
  (3S,5S)-3,5-Diaminohexanoate <=> (S)-5-Amino-3-oxohexanoic acid. (3S,5S)-3,5-Diaminohexanoate + H2O + NAD+ <=> (S)-5-Amino-3-oxohexanoic acid + Ammonia + NADH + H+ (R03349, EC 1.4.1.11). Catalysed by L-erythro-3,5-diaminohexanoate dehydrogenase: LN652_02040.
  (S)-5-Amino-3-oxohexanoic acid => Acetoacetate + L-3-Aminobutyryl-CoA. (S)-5-Amino-3-oxohexanoic acid + Acetyl-CoA <=> L-3-Aminobutyryl-CoA + Acetoacetate (R10564, EC 2.3.1.247). Catalysed by 3-keto-5-aminohexanoate cleavage enzyme: LN652_10505.
  L-3-Aminobutyryl-CoA => Crotonoyl-CoA. L-3-Aminobutyryl-CoA <=> Crotonoyl-CoA + Ammonia (R03030, EC 4.3.1.14). Catalysed by 3-aminobutyryl-CoA ammonia-lyase: LN652_02055.
  D-Lysine <=> (2R,5S)-2,5-Diaminohexanoate (R02852, EC 5.4.3.3). Catalysed by beta-lysine 5,6-aminomutase alpha subunit: LN652_02045; beta-lysine 5,6-aminomutase beta subunit: LN652_02050.
  4-Trimethylammoniobutanal => 4-Trimethylammoniobutanoate. 4-Trimethylammoniobutanal + NAD+ + H2O <=> 4-Trimethylammoniobutanoate + NADH + H+ (R03283, EC 1.2.1.3). Catalysed by aldehyde dehydrogenase (NAD+): LN652_15580, LN652_18330.
